Pathway: Phenylalanine, tyrosine and tryptophan biosynthesis - Pseudomonas agarici
KEGG pathway pagb00400
Organism: Pseudomonas agarici (Prokaryotes > Bacteria > other Gammaproteobacteria > Pseudomonas)
Projected from a reference pathway through KEGG orthologs, so not all of it need apply to this organism.
Only part of this genome's gene assignments is listed here.
Class: Metabolism > Amino acid metabolism

## Reactions
5-O-(1-Carboxyvinyl)-3-phosphoshikimate => Chorismate. 5-O-(1-Carboxyvinyl)-3-phosphoshikimate <=> Chorismate + Orthophosphate (R01714, EC 4.2.3.5). Catalysed by chorismate synthase: AWM79_08080.
Indoleglycerol phosphate <=> L-Tryptophan. L-Serine + Indoleglycerol phosphate <=> L-Tryptophan + D-Glyceraldehyde 3-phosphate + H2O (R02722, EC 4.2.1.20). Catalysed by tryptophan synthase alpha chain: trpA (AWM79_13325).
Phenylpyruvate <=> L-Phenylalanine. L-Phenylalanine + 2-Oxoglutarate <=> Phenylpyruvate + L-Glutamate (R00694, EC 2.6.1.1, 2.6.1.57, 2.6.1.9). Catalysed by aspartate aminotransferase: AWM79_15920; histidinol-phosphate aminotransferase: AWM79_03260; aromatic-amino-acid transaminase: AWM79_10300.
3-(4-Hydroxyphenyl)pyruvate <=> L-Tyrosine. L-Tyrosine + 2-Oxoglutarate <=> 3-(4-Hydroxyphenyl)pyruvate + L-Glutamate (R00734, EC 2.6.1.1, 2.6.1.57, 2.6.1.9). Catalysed by aspartate aminotransferase: AWM79_15920; histidinol-phosphate aminotransferase: AWM79_03260; aromatic-amino-acid transaminase: AWM79_10300.
Prephenate => L-Arogenate. Oxaloacetate + L-Arogenate <=> L-Aspartate + Prephenate (R01731, EC 2.6.1.57). Catalysed by aromatic-amino-acid transaminase: AWM79_10300.
Indoleglycerol phosphate <=> Indole. Indoleglycerol phosphate <=> Indole + D-Glyceraldehyde 3-phosphate (R02340, EC 4.2.1.20). Catalysed by tryptophan synthase alpha chain: trpA.
Indole => L-Tryptophan. L-Serine + Indole <=> L-Tryptophan + H2O (R00674, EC 4.2.1.20). Catalysed by tryptophan synthase alpha chain: trpA.
L-Phenylalanine => L-Tyrosine. Tetrahydrobiopterin + L-Phenylalanine + Oxygen <=> Dihydrobiopterin + L-Tyrosine + H2O (R01795, EC 1.14.16.1). Catalysed by phenylalanine-4-hydroxylase: phhA (AWM79_08505).

## Modules complete in this genome
Shikimate pathway, phosphoenolpyruvate + erythrose-4P => chorismate (M00022)
Tryptophan biosynthesis, chorismate => tryptophan (M00023)
Phenylalanine biosynthesis, chorismate => phenylpyruvate => phenylalanine (M00024)
